LPS lipid A biosynthesis in Lampropedia aestuarii

Class: Bacterial outer membrane biogenesis. Proteins placed by automatic annotation (unreviewed entries).

Member: UDP-N-acetylglucosamine diphosphorylase (EC 2.7.7.23); glucosamine-1-phosphate N-acetyltransferase (EC 2.3.1.157). Genes: glmU (E8K88_17055, A0A4S5BMM3)
  N-acetyl-alpha-D-glucosamine 1-phosphate + UTP + H(+) = UDP-N-acetyl-alpha-D-glucosamine + diphosphate [RHEA:13509]
  alpha-D-glucosamine 1-phosphate + acetyl-CoA = N-acetyl-alpha-D-glucosamine 1-phosphate + CoA + H(+) [RHEA:13725]
Member: UDP-3-O-(3-hydroxymyristoyl)glucosamine N-acyltransferase (EC 2.3.1.191). Genes: lpxD (E8K88_07795, A0A4S5BNI5)
  a UDP-3-O-[(3R)-3-hydroxyacyl]-alpha-D-glucosamine + a (3R)-hydroxyacyl-[ACP] = a UDP-2-N,3-O-bis[(3R)-3-hydroxyacyl]-alpha-D-glucosamine + holo-[ACP] + H(+) [RHEA:53836]
Member: lipid-A-disaccharide synthase (EC 2.4.1.182). Genes: lpxB (E8K88_07780, A0A4S5BNP4)
  a lipid X + a UDP-2-N,3-O-bis[(3R)-3-hydroxyacyl]-alpha-D-glucosamine = a lipid A disaccharide + UDP + H(+) [RHEA:67828]
